Histidine metabolism in Dorea longicatena ERR2221186
Subsystem of AGORA2 Dorea longicatena ERR2221186, a genome-scale metabolic model of Dorea longicatena ERR2221186, version 2.01. It holds 11 reactions and 11 genes.

reaction | equation | compartment | EC | gene rule | PMID
ATPPRT: ATP phosphoribosyltransferase | ATP + 5-Phospho-alpha-D-ribose 1-diphosphate => Diphosphate + 1-(5-Phosphoribosyl)-ATP | cytosol | 2.4.2.17 | ERR2221186.contigs.RAST.CDS.1819 or (unknown gene and ERR2221186.contigs.RAST.CDS.1818) | -
PRATPP: phosphoribosyl-ATP pyrophosphatase | H2O + 1-(5-Phosphoribosyl)-ATP => H+ + Diphosphate + 1-(5-Phosphoribosyl)-AMP | cytosol | 3.6.1.31 | ERR2221186.contigs.RAST.CDS.1822 and ERR2221186.contigs.RAST.CDS.1822 | -
PRAMPC: phosphoribosyl-AMP cyclohydrolase | H2O + 1-(5-Phosphoribosyl)-AMP => 1-(5-Phosphoribosyl)-5-[(5-phosphoribosylamino)methylideneamino]imidazole-4-carboxamide | cytosol | 3.5.4.19 | ERR2221186.contigs.RAST.CDS.1822 and ERR2221186.contigs.RAST.CDS.1822 | -
PRMICI: 1-(5-phosphoribosyl)-5-[(5-phosphoribosylamino)methylideneamino)imidazole-4-carboxamide isomerase | 1-(5-Phosphoribosyl)-5-[(5-phosphoribosylamino)methylideneamino]imidazole-4-carboxamide <=> 5-[(5-phospho-1-deoxyribulos-1-ylamino)methylideneamino]-1-(5-phosphoribosyl)imidazole-4-carboxamide | cytosol | 5.3.1.16 | ERR2221186.contigs.RAST.CDS.1504 or ERR2221186.contigs.RAST.CDS.1822 | -
IG3PS: Imidazole-glycerol-3-phosphate synthase | L-glutamine + 5-[(5-phospho-1-deoxyribulos-1-ylamino)methylideneamino]-1-(5-phosphoribosyl)imidazole-4-carboxamide => 5-Amino-1-(5-Phospho-D-ribosyl)imidazole-4-carboxamide + D-erythro-1-(Imidazol-4-yl)glycerol 3-phosphate + L-glutamate + H+ | cytosol | 2.4.2.- | ERR2221186.contigs.RAST.CDS.1689 and ERR2221186.contigs.RAST.CDS.1688 | -
IGPDH: imidazoleglycerol-phosphate dehydratase | D-erythro-1-(Imidazol-4-yl)glycerol 3-phosphate => H2O + 3-(Imidazol-4-yl)-2-oxopropyl phosphate | cytosol | 4.2.1.19 | ERR2221186.contigs.RAST.CDS.1821 | -
HSTPTr: Histidinol-phosphate aminotransferase (EC 2.6.1.9) | 2-Oxoglutarate + L-Histidinol phosphate <=> L-glutamate + 3-(Imidazol-4-yl)-2-oxopropyl phosphate | cytosol | 2.6.1.9 | unknown gene and ERR2221186.contigs.RAST.CDS.1253 | -
HISTP: histidinol-phosphatase | H2O + L-Histidinol phosphate => L-Histidinol + phosphate | cytosol | 3.1.3.15 | ERR2221186.contigs.RAST.CDS.1741 | -
HISTDOX: L-histidinol:NAD+ oxidoreductase | L-Histidinol + NAD+ <=> H+ + L-Histidinal + NADH | cytosol | - | ERR2221186.contigs.RAST.CDS.1820 | -
HISTLOX: L-histidinal:NAD+ oxidoreductase | H2O + L-Histidinal + NAD+ => 2 H+ + L-histidine + NADH | cytosol | - | ERR2221186.contigs.RAST.CDS.1820 | -
IMACTD: Imidazole Acetaldeyde Dehydrogenase | H2O + imidazole-4-acetaldehyde + NAD+ => 2 H+ + imidazol-4-ylacetate + NADH | cytosol | 1.2.1.3 | ERR2221186.contigs.RAST.CDS.34 | -